# Cell division > mitochondrion/peroxisome binary fission > DRP3-recruiting factor *(FIS1)

Organism: Solanum tuberosum
Source: MapMan bin assignment (Mercator4 v7, UniTato)

Genes assigned to this bin (3):
- Soltu.DM.10G027860
- Soltu.DM.12G001180
- Soltu.DM.11G019170

Identifier: 12.6.2
Parent bin: Cell division > mitochondrion/peroxisome binary fission
